Fatty acid beta-oxidation in Trametes coccinea BRFM310

Class: Lipid metabolism. Proteins placed by automatic annotation (unreviewed entries).

Other members. Genes: PYCCODRAFT_1450253 (A0A1Y2IWR5), PYCCODRAFT_1431331 (A0A1Y2IYZ3)
